Pathway: Aminoacyl-tRNA biosynthesis - Acropora digitifera (stony coral)
KEGG pathway adf00970
Organism: Acropora digitifera (stony coral) (Eukaryotes > Animals > other Eumetazoa > Cnidarians)
Derived from the reference map by orthology, which does not show that the pathway is active here.
Class: Genetic Information Processing > Translation

Reactions
- L-Tyrosine => L-Tyrosyl-tRNA(Tyr). ATP + L-Tyrosine + tRNA(Tyr) <=> AMP + Diphosphate + L-Tyrosyl-tRNA(Tyr) (R02918, EC 6.1.1.1). Catalysed by tyrosyl-tRNA synthetase: 107328384.
- L-Alanine => L-Alanyl-tRNA. ATP + L-Alanine + tRNA(Ala) <=> AMP + Diphosphate + L-Alanyl-tRNA (R03038, EC 6.1.1.7). Catalysed by alanyl-tRNA synthetase: 107352991.
- L-Arginine => L-Arginyl-tRNA(Arg). ATP + L-Arginine + tRNA(Arg) <=> AMP + Diphosphate + L-Arginyl-tRNA(Arg) (R03646, EC 6.1.1.19). Catalysed by arginyl-tRNA synthetase: 107354442.
- L-Asparagine => L-Asparaginyl-tRNA(Asn). ATP + L-Asparagine + tRNA(Asn) <=> AMP + Diphosphate + L-Asparaginyl-tRNA(Asn) (R03648, EC 6.1.1.22). Catalysed by asparaginyl-tRNA synthetase: 107328441, 107334734.
- L-Cysteine => L-Cysteinyl-tRNA(Cys). ATP + L-Cysteine + tRNA(Cys) <=> AMP + Diphosphate + L-Cysteinyl-tRNA(Cys) (R03650, EC 6.1.1.16). Catalysed by cysteinyl-tRNA synthetase: 107348124.
- L-Glutamine => Glutaminyl-tRNA. ATP + L-Glutamine + tRNA(Gln) <=> AMP + Diphosphate + Glutaminyl-tRNA (R03652, EC 6.1.1.18). Catalysed by glutaminyl-tRNA synthetase: 107328683, 107346655.
- Glycine => Glycyl-tRNA(Gly). ATP + Glycine + tRNA(Gly) <=> AMP + Diphosphate + Glycyl-tRNA(Gly) (R03654, EC 6.1.1.14). Catalysed by glycyl-tRNA synthetase: 107351314.
- L-Histidine => L-Histidyl-tRNA(His). ATP + L-Histidine + tRNA(His) <=> AMP + Diphosphate + L-Histidyl-tRNA(His) (R03655, EC 6.1.1.21). Catalysed by histidyl-tRNA synthetase: 107346980, 107354183.
- L-Isoleucine => L-Isoleucyl-tRNA(Ile). ATP + L-Isoleucine + tRNA(Ile) <=> AMP + Diphosphate + L-Isoleucyl-tRNA(Ile) (R03656, EC 6.1.1.5). Catalysed by isoleucyl-tRNA synthetase: 107345009.
- L-Leucine => L-Leucyl-tRNA. ATP + L-Leucine + tRNA(Leu) <=> AMP + Diphosphate + L-Leucyl-tRNA (R03657, EC 6.1.1.4). Catalysed by leucyl-tRNA synthetase: 107353294, 107353303.
- L-Lysine => L-Lysyl-tRNA. ATP + L-Lysine + tRNA(Lys) <=> AMP + Diphosphate + L-Lysyl-tRNA (R03658, EC 6.1.1.6). Catalysed by lysyl-tRNA synthetase, class II: 107335873.
- L-Methionine => L-Methionyl-tRNA. ATP + L-Methionine + tRNA(Met) <=> AMP + Diphosphate + L-Methionyl-tRNA (R03659, EC 6.1.1.10). Catalysed by methionyl-tRNA synthetase: 107330938.
- L-Methionyl-tRNA + 10-Formyltetrahydrofolate <=> Tetrahydrofolate + N-Formylmethionyl-tRNA (R03940, EC 2.1.2.9). Catalysed by methionyl-tRNA formyltransferase: 107347280.
- L-Phenylalanine => L-Phenylalanyl-tRNA(Phe). ATP + L-Phenylalanine + tRNA(Phe) <=> AMP + Diphosphate + L-Phenylalanyl-tRNA(Phe) (R03660, EC 6.1.1.20). Catalysed by phenylalanyl-tRNA synthetase alpha chain: 107345982, 107353681, 107354092; phenylalanyl-tRNA synthetase beta chain: 107331281.
- L-Proline => L-Prolyl-tRNA(Pro). ATP + L-Proline + tRNA(Pro) <=> AMP + Diphosphate + L-Prolyl-tRNA(Pro) (R03661, EC 6.1.1.15). Catalysed by bifunctional glutamyl/prolyl-tRNA synthetase: 107336445.
- L-Serine => L-Seryl-tRNA(Ser). ATP + L-Serine + tRNA(Ser) <=> AMP + Diphosphate + L-Seryl-tRNA(Ser) (R03662, EC 6.1.1.11). Catalysed by seryl-tRNA synthetase: 107351831.
- L-Threonine => L-Threonyl-tRNA(Thr). ATP + L-Threonine + tRNA(Thr) <=> AMP + Diphosphate + L-Threonyl-tRNA(Thr) (R03663, EC 6.1.1.3). Catalysed by threonyl-tRNA synthetase: 107344132.
- L-Tryptophan => L-Tryptophanyl-tRNA(Trp). ATP + L-Tryptophan + tRNA(Trp) <=> AMP + Diphosphate + L-Tryptophanyl-tRNA(Trp) (R03664, EC 6.1.1.2). Catalysed by tryptophanyl-tRNA synthetase: 107352726.
- L-Valine => L-Valyl-tRNA(Val). ATP + L-Valine + tRNA(Val) <=> AMP + Diphosphate + L-Valyl-tRNA(Val) (R03665, EC 6.1.1.9). Catalysed by valyl-tRNA synthetase: 107335434.
- L-Aspartate => L-Aspartyl-tRNA(Asp). tRNA(Asp) + L-Aspartate + ATP <=> L-Aspartyl-tRNA(Asp) + Diphosphate + AMP (R05577, EC 6.1.1.12). Catalysed by aspartyl-tRNA synthetase: 107351866.
- L-Glutamate => L-Glutamyl-tRNA(Glu). tRNA(Glu) + L-Glutamate + ATP <=> L-Glutamyl-tRNA(Glu) + Diphosphate + AMP (R05578, EC 6.1.1.17). Catalysed by bifunctional glutamyl/prolyl-tRNA synthetase: 107336445.
- L-Serine => L-Seryl-tRNA(Sec). ATP + L-Serine + tRNA(Sec) <=> AMP + Diphosphate + L-Seryl-tRNA(Sec) (R08218, EC 6.1.1.11). Catalysed by seryl-tRNA synthetase: 107351831.
- O-Phosphoseryl-tRNA(Sec) => L-Selenocysteinyl-tRNA(Sec). O-Phosphoseryl-tRNA(Sec) + Selenophosphoric acid + H2O <=> L-Selenocysteinyl-tRNA(Sec) + 2 Orthophosphate (R08224, EC 2.9.1.2). Catalysed by O-phospho-L-seryl-tRNASec:L-selenocysteinyl-tRNA synthase: 107338739.

Other genes on the map
- tRNA-Met: tRNA-Met [K14230]
- tRNA-Trp: tRNA-Trp [K14235]
